L-proline biosynthesis in Leptospira fletcheri

Class: Amino-acid biosynthesis. Proteins placed by automatic annotation (unreviewed entries).

Sub-pathway: L-glutamate 5-semialdehyde from L-glutamate
Step 1 of 2: glutamate 5-kinase (EC 2.7.2.11). Genes: proB (EHO60_09350, A0A4V3JDX7)
  L-glutamate + ATP = L-glutamyl 5-phosphate + ADP [RHEA:14877]
Step 2 of 2: glutamate-5-semialdehyde dehydrogenase (EC 1.2.1.41). Genes: proA (EHO60_09345, A0A4R9GI35)
  L-glutamate 5-semialdehyde + phosphate + NADP(+) = L-glutamyl 5-phosphate + NADPH + H(+) [RHEA:19541]

Sub-pathway: L-proline from L-glutamate 5-semialdehyde
Step 1 of 1: pyrroline-5-carboxylate reductase (EC 1.5.1.2). Genes: proC (EHO60_11520, A0A4R9GFB4)
  L-proline + NAD(+) = (S)-1-pyrroline-5-carboxylate + NADH + 2 H(+) [RHEA:14105]
  L-proline + NADP(+) = (S)-1-pyrroline-5-carboxylate + NADPH + 2 H(+) [RHEA:14109]

Not placed at a step:
Other members. Genes: rocD (EHO60_04900, A0A4R9GGG2)
